# Pantothenate and CoA biosynthesis - Corynebacterium aurimucosum
KEGG pathway car00770
Organism: Corynebacterium aurimucosum (Prokaryotes > Bacteria > Actinomycetota > Corynebacterium)
The steps and any description are KEGG's general ones. This genome's genes are matched to them by orthology.
Class: Metabolism > Metabolism of cofactors and vitamins

## Coenzyme A biosynthesis, pantothenate => CoA (module M00120, complete in this genome)
1. Pantothenate => D-4'-Phosphopantothenate. ATP + Pantothenate <=> ADP + D-4'-Phosphopantothenate (R03018, EC 2.7.1.33). Catalysed by type I pantothenate kinase: coaA (cauri_0928).
2. D-4'-Phosphopantothenate => (R)-4'-Phosphopantothenoyl-L-cysteine. CTP + D-4'-Phosphopantothenate + L-Cysteine <=> CMP + Diphosphate + (R)-4'-Phosphopantothenoyl-L-cysteine (R04231, EC 6.3.2.5). Catalysed by phosphopantothenoylcysteine decarboxylase / phosphopantothenate---cysteine ligase: dfp (cauri_1184).
3. (R)-4'-Phosphopantothenoyl-L-cysteine => Pantetheine 4'-phosphate. (R)-4'-Phosphopantothenoyl-L-cysteine <=> Pantetheine 4'-phosphate + CO2 (R03269, EC 4.1.1.36). Catalysed by phosphopantothenoylcysteine decarboxylase / phosphopantothenate---cysteine ligase: dfp.
4. Pantetheine 4'-phosphate <=> Dephospho-CoA. ATP + Pantetheine 4'-phosphate <=> Diphosphate + Dephospho-CoA (R03035, EC 2.7.7.3). Catalysed by pantetheine-phosphate adenylyltransferase: coaD (cauri_1167).
5. Dephospho-CoA => CoA. ATP + Dephospho-CoA <=> ADP + CoA (R00130, EC 2.7.1.24). Catalysed by dephospho-CoA kinase: coaE (cauri_1372).

## Pantothenate biosynthesis, valine/L-aspartate => pantothenate (module M00119, partly present)
1. L-Valine <=> 3-Methyl-2-oxobutanoic acid. L-Valine + 2-Oxoglutarate <=> 3-Methyl-2-oxobutanoic acid + L-Glutamate (R01214, EC 2.6.1.42). Catalysed by branched-chain amino acid aminotransferase: ilvE (cauri_1706).
2. 3-Methyl-2-oxobutanoic acid => 2-Dehydropantoate. 5,10-Methylenetetrahydrofolate + 3-Methyl-2-oxobutanoic acid + H2O <=> Tetrahydrofolate + 2-Dehydropantoate (R01226, EC 2.1.2.11). Catalysed by 3-methyl-2-oxobutanoate hydroxymethyltransferase: panB (cauri_1876).
3. 2-Dehydropantoate <=> (R)-Pantoate. (R)-Pantoate + NADP+ <=> 2-Dehydropantoate + NADPH + H+ (R02472, EC 1.1.1.169). Catalysed by 2-dehydropantoate 2-reductase: cauri_2235.
4. New starting compound: L-Aspartate => beta-Alanine. Reaction R00489. No gene is listed for this step.
5. (R)-Pantoate + beta-Alanine => Pantothenate. ATP + (R)-Pantoate + beta-Alanine <=> AMP + Diphosphate + Pantothenate (R02473, EC 6.3.2.1). Catalysed by pantoate--beta-alanine ligase: panC2 (cauri_1877), panC1 (cauri_2236).

## Further reactions
* CoA + Apo-[acyl-carrier protein] => Acyl-carrier protein + Adenosine 3',5'-bisphosphate. CoA + Apo-[acyl-carrier protein] <=> Adenosine 3',5'-bisphosphate + Acyl-carrier protein (R01625, EC 2.7.8.7). Catalysed by holo-[acyl-carrier protein] synthase: acpS (cauri_2075); enterobactin synthetase component D / holo-[acyl-carrier protein] synthase: pptA (cauri_1525).
* Acyl-carrier protein => Pantetheine 4'-phosphate + Apo-[acyl-carrier protein]. Acyl-carrier protein + H2O <=> Pantetheine 4'-phosphate + Apo-[acyl-carrier protein] (R01623, EC 3.1.4.14). Catalysed by [acyl-carrier-protein] phosphodiesterase: cauri_1526.
* Pyruvate => (S)-2-Acetolactate. (S)-2-Acetolactate + CO2 <=> 2 Pyruvate (R00226, EC 2.2.1.6). Catalysed by acetolactate synthase I/II/III large subunit: ilvG (cauri_0652), ilvB (cauri_1130); acetolactate synthase I/III small subunit: ilvN (cauri_1131).
* (S)-2-Acetolactate => (R)-2,3-Dihydroxy-3-methylbutanoate. (R)-2,3-Dihydroxy-3-methylbutanoate + NADP+ <=> (S)-2-Acetolactate + NADPH + H+ (R04439, EC 1.1.1.86). Catalysed by ketol-acid reductoisomerase: ilvC (cauri_1132).
* (R)-2,3-Dihydroxy-3-methylbutanoate => 3-Methyl-2-oxobutanoic acid. (R)-2,3-Dihydroxy-3-methylbutanoate <=> 3-Methyl-2-oxobutanoic acid + H2O (R04441, EC 4.2.1.9). Catalysed by dihydroxy-acid dehydratase: ilvD (cauri_1128).
* 3-Ureidopropionate => beta-Alanine. 3-Ureidopropionate + H2O <=> beta-Alanine + CO2 + Ammonia (R00905, EC 3.5.1.6). Catalysed by beta-ureidopropionase / N-carbamoyl-L-amino-acid hydrolase: amaB (cauri_0627).
* Pantetheine => Pantetheine 4'-phosphate. ATP + Pantetheine <=> ADP + Pantetheine 4'-phosphate (R02971, EC 2.7.1.33). Catalysed by type I pantothenate kinase: coaA.
* N-((R)-Pantothenoyl)-L-cysteine => (R)-4'-Phosphopantothenoyl-L-cysteine. ATP + N-((R)-Pantothenoyl)-L-cysteine <=> ADP + (R)-4'-Phosphopantothenoyl-L-cysteine (R04391, EC 2.7.1.33). Catalysed by type I pantothenate kinase: coaA.

## Compounds on the reference map, across all species
CoA; Pyruvate; L-Aspartate; Adenosine 3',5'-bisphosphate; L-Cysteine; beta-Alanine; Uracil; 3-Methyl-2-oxobutanoic acid; L-Valine; Acyl-carrier protein; 5,6-Dihydrouracil; (R)-Pantoate; Spermine; Pantetheine; Pantothenate; Dephospho-CoA; 2-Dehydropantoate; (R)-4-Dehydropantoate; (R)-3,3-Dimethylmalate; Pantetheine 4'-phosphate; 3-Ureidopropionate; D-4'-Phosphopantothenate; Apo-[acyl-carrier protein]; N-((R)-Pantothenoyl)-L-cysteine; (R)-2,3-Dihydroxy-3-methylbutanoate; (R)-4'-Phosphopantothenoyl-L-cysteine; 3-Aminopropanal; Pantothenol; (S)-2-Acetolactate; (R)-4-Phosphopantoate

## Modules complete in this genome
* Valine/isoleucine biosynthesis, pyruvate => valine / 2-oxobutanoate => isoleucine (M00019)
* Coenzyme A biosynthesis, pantothenate => CoA (M00120)

## Related pathways
* Glycolysis / Gluconeogenesis; Pyrimidine metabolism; Alanine, aspartate and glutamate metabolism; Cysteine and methionine metabolism; Arginine and proline metabolism; beta-Alanine metabolism; Propanoate metabolism
